MapMan bin: RNA processing > pre-mRNA splicing > U2-type-intron-specific major spliceosome > U1 small nuclear ribonucleoprotein particle (snRNP) > protein factor (U1C)
Species: Oryza sativa ssp. indica
Database: MapMan bin assignment (PLAZA 5.0)
Identifier: 16.2.1.1.3
Parent bin: RNA processing > pre-mRNA splicing > U2-type-intron-specific major spliceosome > U1 small nuclear ribonucleoprotein particle (snRNP)

Genes assigned to this bin (1):
- OsR498G0203377000.01
